Organism: Thermovibrio ammonificans HB-1. Proteins placed by automatic annotation (unreviewed entries).

Member: glycine hydroxymethyltransferase (EC 2.1.2.1). Genes: glyA (Theam_1219, E8T2X4)
  (6R)-5,10-methylene-5,6,7,8-tetrahydrofolate + glycine + H2O = (6S)-5,6,7,8-tetrahydrofolate + L-serine [RHEA:15481]
Member: methylenetetrahydrofolate reductase (NADH) (EC 1.5.1.54); methylenetetrahydrofolate reductase [NAD(P)H] (EC 1.5.1.20). Genes: Theam_0919 (E8T1Z1)
  (6S)-5-methyl-5,6,7,8-tetrahydrofolate + NAD(+) = (6R)-5,10-methylene-5,6,7,8-tetrahydrofolate + NADH + H(+) [RHEA:19821]
Member: methylenetetrahydrofolate dehydrogenase (NADP(+)) (EC 1.5.1.5); methenyltetrahydrofolate cyclohydrolase (EC 3.5.4.9). Genes: folD (Theam_1261, E8T393)
  (6R)-5,10-methylene-5,6,7,8-tetrahydrofolate + NADP(+) = (6R)-5,10-methenyltetrahydrofolate + NADPH [RHEA:22812]
  (6R)-5,10-methenyltetrahydrofolate + H2O = (6R)-10-formyltetrahydrofolate + H(+) [RHEA:23700]

Pathway: tetrahydrofolate interconversion (one-carbon metabolism) in Thermovibrio ammonificans HB-1.
